adenosine ribonucleotides de novo biosynthesis

Organism: Zea mays B97
Source: MaizeGDB_E2P2_B97 E2P2 pathway table (computationally predicted pathway/genome database)

Identifier: PWY-7219
Pathway class: Purine Riboucleotide De Novo Biosynthesis
Linked pathways: IMP -> Inosine-5'-phosphate Biosynthesis; L-aspartate -> L-aspartate biosynthesis; ADP -> ATP biosynthesis -> adenosine deoxyribonucleotides de novo biosynthesis
Evidence in the reference record: experimental

Summary (from the reference record of this pathway):
The first purine nucleotide that is synthesized de novo is IMP (IMP). IMP is converted to adenylo-succinate by the enzyme adenylosuccinate synthetase, and the later is converted to the first adenosine nucleotide, AMP (AMP), by the action of adenylosuccinate lyase. AMP is phosphorylated to ADP and subsequently to ATP. The first reaction is catalyzed by adenylate kinase. Reactions that convert ADP to ATP are numerous and found in multiple pathways, including fueling pathways such as anaerobic respiration, TCA-cycle based aerobic respiration, fermentation, and glycolysis. However, a major source for this conversion is the ATP synthase complex, which is membrane bound and utilizes the proton gradient across membranes to phosphorylate ADP. This is the reaction depicted in this pathway. ADP can also be converted to the deoxy form. In bacterial systems genetic studies indicate that the majority of de novo purine biosynthetic genes are unlinked but may act as a single unit of regulation controlled by the `purR' repressor protein [PMID 2404765].

Reaction steps:
1. L-aspartate + IMP + GTP => adenylosuccinate + phosphate + GDP + 2 H+ (EC 6.3.4.4; ADENYLOSUCCINATE-SYNTHASE-RXN)
   enzyme: adenylosuccinate synthase, encoded by Zm00018ab006130, Zm00018ab056340
2. adenylosuccinate => AMP + fumarate (EC 4.3.2.2; AMPSYN-RXN)
   enzyme: adenylosuccinate lyase, encoded by Zm00018ab015780, Zm00018ab414220
3. ATP + AMP <=> 2 ADP (EC 2.7.4.3; ADENYL-KIN-RXN)
   enzyme: adenylate kinase, encoded by Zm00018ab002570, Zm00018ab068860, Zm00018ab068880, Zm00018ab137900, Zm00018ab143140, Zm00018ab164150, Zm00018ab183820, Zm00018ab271860, Zm00018ab272780, Zm00018ab319970, Zm00018ab379730, Zm00018ab395040, Zm00018ab431470, Zm00018ab441820, Zm00018ab454750

Genes (19): Zm00018ab006130, Zm00018ab056340, Zm00018ab015780, Zm00018ab414220, Zm00018ab002570, Zm00018ab068860, Zm00018ab068880, Zm00018ab137900, Zm00018ab143140, Zm00018ab164150, Zm00018ab183820, Zm00018ab271860, Zm00018ab272780, Zm00018ab319970, Zm00018ab379730, Zm00018ab395040, Zm00018ab431470, Zm00018ab441820, Zm00018ab454750
